Gluconeogenesis in Nocardia cerradoensis

Class: Carbohydrate biosynthesis. Proteins placed by automatic annotation (unreviewed entries).

Member: phosphoenolpyruvate carboxykinase (GTP) (EC 4.1.1.32). Genes: pckG_2 (B7C42_07225, A0A231GVK0), pckG_1 (B7C42_01225, A0A231HBR4)
  oxaloacetate + GTP = phosphoenolpyruvate + GDP + CO2 [RHEA:10388]
Member: fructose-bisphosphatase (EC 3.1.3.11). Genes: glpX (B7C42_05483, A0A231H087)
  beta-D-fructose 1,6-bisphosphate + H2O = beta-D-fructose 6-phosphate + phosphate [RHEA:11064]
Member: pyruvate, water dikinase (EC 2.7.9.2). Genes: ppsA_3 (B7C42_02051, A0A231HA98)
  pyruvate + ATP + H2O = phosphoenolpyruvate + AMP + phosphate + 2 H(+) [RHEA:11364]
Member: glucose-6-phosphate isomerase (EC 5.3.1.9). Genes: pgi (B7C42_06075, A0A231GYN5)
  alpha-D-glucose 6-phosphate = beta-D-fructose 6-phosphate [RHEA:11816]
Member: triose-phosphate isomerase (EC 5.3.1.1). Genes: tpiA (B7C42_04472, A0A231H423)
  D-glyceraldehyde 3-phosphate = dihydroxyacetone phosphate [RHEA:18585]
Member: pyruvate carboxylase (EC 6.4.1.1). Genes: cfiB (B7C42_00596, A0A231HER1)
  hydrogencarbonate + pyruvate + ATP = oxaloacetate + ADP + phosphate + H(+) [RHEA:20844]
